Organism: Ophiocordyceps unilateralis. Proteins placed by automatic annotation (unreviewed entries).

Sub-pathway: thiamine diphosphate from thiamine
Step 1 of 1: thiamine diphosphokinase (EC 2.7.6.2). Genes: XA68_15408 (A0A2A9P6W2)
  thiamine + ATP = thiamine diphosphate + AMP + H(+) [RHEA:11576]

Sub-pathway: thiamine phosphate from 4-amino-2-methyl-5-diphosphomethylpyrimidine and 4-methyl-5-(2-phosphoethyl)-thiazole
Step 1 of 1: thiamine phosphate synthase (EC 2.5.1.3); hydroxyethylthiazole kinase (EC 2.7.1.50). Genes: XA68_13210 (A0A2A9PC56)
  2-[(2R,5Z)-2-carboxy-4-methylthiazol-5(2H)-ylidene]ethyl phosphate + 4-amino-2-methyl-5-(diphosphooxymethyl)pyrimidine + 2 H(+) = thiamine phosphate + CO2 + diphosphate [RHEA:47844]
  2-(2-carboxy-4-methylthiazol-5-yl)ethyl phosphate + 4-amino-2-methyl-5-(diphosphooxymethyl)pyrimidine + 2 H(+) = thiamine phosphate + CO2 + diphosphate [RHEA:47848]
  4-methyl-5-(2-phosphooxyethyl)-thiazole + 4-amino-2-methyl-5-(diphosphooxymethyl)pyrimidine + H(+) = thiamine phosphate + diphosphate [RHEA:22328]
  5-(2-hydroxyethyl)-4-methylthiazole + ATP = 4-methyl-5-(2-phosphooxyethyl)-thiazole + ADP + H(+) [RHEA:24212]

Not placed at a step:
Member. Genes: XA68_15376 (A0A2A9P6Z5)
  N(6)-(pyridoxal phosphate)-L-lysyl-[4-amino-5-hydroxymethyl-2-methylpyrimidine phosphate synthase] + L-histidyl-[4-amino-5-hydroxymethyl-2-methylpyrimidine phosphate synthase] + 2 Fe(3+) + 4 H2O = L-lysyl-[4-amino-5-hydroxymethyl-2-methylpyrimidine phosphate synthase] + (2S)-2-amino-5-hydroxy-4-oxopentanoyl-[4-amino-5-hydroxymethyl-2-methylpyrimidine phosphate synthase] + 4-amino-2-methyl-5-(phosphooxymethyl)pyrimidine + 3-oxopropanoate + 2 Fe(2+) + 2 H(+) [RHEA:65756]

Pathway: thiamine diphosphate biosynthesis (cofactor biosynthesis) in Ophiocordyceps unilateralis.
